Organism: Avicennia marina
Source: MapMan bin assignment (PLAZA 5.0)

Genes assigned to this bin (2):
- MSTRG.24702
- MSTRG.9924

MapMan bin: Multi-process regulation > circadian clock system > morning element regulation > repression factor (TZP)
Identifier: 27.1.5.4
Parent bin: Multi-process regulation > circadian clock system > morning element regulation
